One subsystem of 2497436.3 (emmamglass/ProbioticsAndWomensHealth), a genome-scale metabolic model of Enterobacter quasiroggenkampii: 7 reactions and 4 genes.
The model file names no subsystems; reactions are grouped by the subsystem or pathway that their identifiers have in BiGG, VMH, KEGG or MetaCyc, so a group may be only a fragment of its pathway.
Identifiers like esh:C1N69_22020 are KEGG genes, often of other species, which seem to stand in for this genome's matching genes.

reaction | equation | compartment | EC | gene rule | PMID
5-fluoromuconolactone lactonohydrolase | 5-Fluoromuconolactone + H2O ⇌ F- + 2 H+ + Maleylacetate | cytosol | 3.1.1.45 | esh:C1N69_22020 or lgl:AO203_08880 | -
4-fluoromuconolactone lactonohydrolase | 4-Fluoromuconolactone + H2O ⇌ 2 H+ + F- + Maleylacetate | cytosol | 3.1.1.45 | esh:C1N69_22020 or lgl:AO203_08880 | -
4-fluorobenzoate,NADH:oxygen oxidoreductase (1,2-hydroxylating) | 4-Fluorobenzoate + NADH + O2 + H+ ⇌ 4-Fluorocyclohexadiene-cis,cis-1,2-diol-1-carboxylate + NAD | cytosol | 1.14.12.10 | glu:F0M17_16125 or hoh:Hoch_5279 | -
2-fluorobenzoate,NADH:oxygen oxidoreductase (1,2-hydroxylating) | 2-Fluorobenzoate + NADH + O2 + H+ ⇌ 2-Fluorocyclohexadiene-cis,cis-1,2-diol-1-carboxylate + NAD | cytosol | 1.14.12.10 | glu:F0M17_16125 or hoh:Hoch_5279 | -
3-fluorobenzoate,NADH:oxygen oxidoreductase (1,2-hydroxylating) | 3-Fluorobenzoate + NADH + O2 + H+ ⇌ 3-Fluorocyclohexadiene-cis,cis-1,2-diol-1-carboxylate + NAD | cytosol | 1.14.12.10 | glu:F0M17_16125 or hoh:Hoch_5279 | -
2-fluorobenzoate,NADH:oxygen oxidoreductase (1,2-hydroxylating) | NADH + O2 + H+ + 2-Fluorobenzoate ⇌ 6-Fluorocyclohexadiene-cis,cis-1,2-diol-1-carboxylate + NAD | cytosol | 1.14.12.10 | glu:F0M17_16125 or hoh:Hoch_5279 | -
3-fluorobenzoate,NADH:oxygen oxidoreductase (1,2-hydroxylating) | NADH + O2 + H+ + 3-Fluorobenzoate ⇌ 5-Fluorocyclohexadiene-cis,cis-1,2-diol-1-carboxylate + NAD | cytosol | 1.14.12.10 | glu:F0M17_16125 or hoh:Hoch_5279 | -

Genes: esh:C1N69_22020, lgl:AO203_08880, glu:F0M17_16125, hoh:Hoch_5279

Subsystem: Fluorobenzoate degradation